Organism: Desulfamplus magnetovallimortis. Proteins placed by automatic annotation (unreviewed entries).

Sub-pathway: L-seryl-tRNA(Sec) from L-serine and tRNA(Sec)
Step 1 of 1: serine--tRNA ligase (EC 6.1.1.11). Genes: serS (MTBBW1_420002, A0A1W1HGW2)
  tRNA(Ser) + L-serine + ATP = L-seryl-tRNA(Ser) + AMP + diphosphate + H(+) [RHEA:12292]
  tRNA(Sec) + L-serine + ATP = L-seryl-tRNA(Sec) + AMP + diphosphate + H(+) [RHEA:42580]

Sub-pathway: selenocysteinyl-tRNA(Sec) from L-seryl-tRNA(Sec) (bacterial route)
Step 1 of 1: L-seryl-tRNA(Sec) selenium transferase (EC 2.9.1.1). Genes: selA (MTBBW1_1110005, A0A1W1H5M2)
  L-seryl-tRNA(Sec) + selenophosphate + H(+) = L-selenocysteinyl-tRNA(Sec) + phosphate [RHEA:22728]

Pathway: selenocysteinyl-tRNA(Sec) biosynthesis (aminoacyl-trna biosynthesis) in Desulfamplus magnetovallimortis.
